Sphingolipid metabolism - Tuwongella immobilis
KEGG pathway tim00600
Organism: Tuwongella immobilis (Prokaryotes > Bacteria > Planctomycetota > Tuwongella)
Projected from a reference pathway through KEGG orthologs, so not all of it need apply to this organism.
Only part of this genome's gene assignments is listed here.
Class: Metabolism > Lipid metabolism

Reactions
Sulfatide => Galactosylceramide. Sulfatide + H2O <=> Galactosylceramide + Sulfate (R04856, EC 3.1.6.8). Catalysed by arylsulfatase A: GMBLW1_01550, GMBLW1_11030, GMBLW1_36890, GMBLW1_48230.
Lactosylceramide sulfate => Lactosylceramide. Lactosylceramide sulfate + H2O <=> Lactosylceramide + Sulfate (R12961, EC 3.1.6.8). Catalysed by arylsulfatase A: GMBLW1_01550, GMBLW1_11030, GMBLW1_36890, GMBLW1_48230.
GM4 => Galactosylceramide. Galactosylceramide + N-Acetylneuraminate <=> GM4 + H2O (R04018, EC 3.2.1.18). Catalysed by sialidase-1: GMBLW1_20260.
GM3 => Lactosylceramide. Lactosylceramide + N-Acetylneuraminate <=> GM3 + H2O (R03491, EC 3.2.1.18). Catalysed by sialidase-1: GMBLW1_20260.
